Organism: Rattus norvegicus (translated from human by orthology)

Regulation collected from pathway and interaction resources:
- Gnb2 (Guanine nucleotide-binding protein G(I)/G(S)/G(T) subunit beta-2) activates [this gene product] [CA1; PMID 2433589, 8145826]
- Prkaca inhibits [this gene product] [KEGG, PhosphoSite, SIGNOR, iPTMnet; PMID 19151997]
- Signalling regulators without a cited paper, each activates [this gene product]: A6I1C1, Gnai1 [KEGG]; Gtpbp1 [Wang]
- Signalling regulators without a cited paper, each inhibits [this gene product]: Tubb4a [Wang]
- E2f4 regulates transcription of [this gene product] [HTRIdb; PMID 17531812]
- Phosphorylation at Tyr12 by Src [PhosphoSite]
- Phosphorylation at Ser185 by Prkca [PhosphoSite]
- Phosphorylation at Ser385 by Prkaca [SIGNOR; PMID 19151997]; Prkaca [PhosphoSite, SIGNOR; PMID 19151997]
- Binding partners, no direction known: Kcnj5 [BioGRID, HINT, HPRD; PMID 9108307, 33961781, 11741896, 9765280, 9891030]; Kcnj6 [HPRD, InnateDB; PMID 8929423, 9023358, 12297500]

Target: Kcnj3
Identifier: P63251
Protein name: G protein-activated inward rectifier potassium channel 1